IMP biosynthesis via salvage pathway in Weissella thailandensis

Class: Purine metabolism. Proteins placed by automatic annotation (unreviewed entries).

Sub-pathway: IMP from hypoxanthine
Step 1 of 1: hypoxanthine phosphoribosyltransferase (EC 2.4.2.8). Genes: FOL01_0109 (A0A1L6R8Z1)
  GMP + diphosphate = guanine + 5-phospho-alpha-D-ribose 1-diphosphate [RHEA:25424]
  IMP + diphosphate = hypoxanthine + 5-phospho-alpha-D-ribose 1-diphosphate [RHEA:17973]
